RNA processing > organelle machinery > pre-mRNA splicing > mitochondrial RNA splicing > group-II intron splicing > splicing factor (MISF68)
Schrenkiella parvula, MapMan bin assignment (PLAZA 5.0)

Identifier: 16.11.4.2.1.11
Parent bin: RNA processing > organelle machinery > pre-mRNA splicing > mitochondrial RNA splicing > group-II intron splicing

Genes assigned to this bin (1):
- Sp3g14360
